Butanoate metabolism - Rhipicephalus sanguineus (brown dog tick)
KEGG pathway rsan00650
Organism: Rhipicephalus sanguineus (brown dog tick) (Eukaryotes > Animals > other Arthropods > Chelicerates)
Derived from the reference map by orthology, which does not show that the pathway is active here.
Class: Metabolism > Carbohydrate metabolism

GABA (gamma-Aminobutyrate) shunt (module M00027, complete in this genome)
(1) L-Glutamate => 4-Aminobutanoate. L-Glutamate <=> 4-Aminobutanoate + CO2 (R00261, EC 4.1.1.15). Catalysed by glutamate decarboxylase: Gad1 (119393176).
(2) 4-Aminobutanoate <=> Succinate semialdehyde. 4-Aminobutanoate + 2-Oxoglutarate <=> Succinate semialdehyde + L-Glutamate (R01648, EC 2.6.1.19). Catalysed by 4-aminobutyrate aminotransferase / (S)-3-amino-2-methylpropionate transaminase: Gabat (119404873).
(3) Succinate semialdehyde => Succinate. Succinate semialdehyde + NAD+ + H2O <=> Succinate + NADH + H+ (R00713, EC 1.2.1.24). Catalysed by succinate-semialdehyde dehydrogenase: Ssadh (119396048).

Ketone body biosynthesis, acetyl-CoA => acetoacetate/3-hydroxybutyrate/acetone (module M00088, partly present)
(1) Acetyl-CoA <=> Acetoacetyl-CoA. 2 Acetyl-CoA <=> CoA + Acetoacetyl-CoA (R00238, EC 2.3.1.9). Catalysed by acetyl-CoA C-acetyltransferase: 119396117, 119396118, 119405312.
(2) Acetoacetyl-CoA + Acetyl-CoA => (S)-3-Hydroxy-3-methylglutaryl-CoA. (S)-3-Hydroxy-3-methylglutaryl-CoA + CoA <=> Acetyl-CoA + H2O + Acetoacetyl-CoA (R01978, EC 2.3.3.10). Catalysed by hydroxymethylglutaryl-CoA synthase: 119404941.
(3) (S)-3-Hydroxy-3-methylglutaryl-CoA => Acetoacetate + Acetyl-CoA. (S)-3-Hydroxy-3-methylglutaryl-CoA <=> Acetyl-CoA + Acetoacetate (R01360, EC 4.1.3.4). Catalysed by hydroxymethylglutaryl-CoA lyase: 119384090.
(4) Acetoacetate <=> (R)-3-Hydroxybutanoate. (R)-3-Hydroxybutanoate + NAD+ <=> Acetoacetate + NADH + H+ (R01361, EC 1.1.1.30). Catalysed by 3-hydroxybutyrate dehydrogenase: 119375042, 119378628, 119382699, 119382898, 119399536, 119401522, 119401769, 119401770, 119401773, 119401776, 119401777, 119402683, 119403066, 119403067, 119403070.
(5) From the product of step 3: Acetoacetate => Acetone. Reaction R01366. No gene is listed for this step.

Further reactions
  Acetoacetate <=> Acetoacetyl-CoA. Succinyl-CoA + Acetoacetate <=> Succinate + Acetoacetyl-CoA (R00410, EC 2.8.3.5). Catalysed by 3-oxoacid CoA-transferase: SCOT (119383428).
  Butanoyl-CoA => Crotonoyl-CoA. Butanoyl-CoA + FAD <=> FADH2 + Crotonoyl-CoA (R01175, EC 1.3.8.1). Catalysed by butyryl-CoA dehydrogenase: Arc42 (119389991).
  Butanoic acid => Butanoyl-CoA. ATP + Butanoic acid + CoA <=> AMP + Diphosphate + Butanoyl-CoA (R01176, EC 6.2.1.2). Catalysed by medium-chain acyl-CoA synthetase: 119399933.
  Crotonoyl-CoA <=> (S)-3-Hydroxybutanoyl-CoA. (S)-3-Hydroxybutanoyl-CoA <=> Crotonoyl-CoA + H2O (R03026, EC 4.2.1.17). Catalysed by enoyl-CoA hydratase: 119400416; enoyl-CoA hydratase / long-chain 3-hydroxyacyl-CoA dehydrogenase: Mtpalpha (119372045).
  (S)-3-Hydroxybutanoyl-CoA <=> Acetoacetyl-CoA. (S)-3-Hydroxybutanoyl-CoA + NAD+ <=> Acetoacetyl-CoA + NADH + H+ (R01975, EC 1.1.1.35). Catalysed by 3-hydroxyacyl-CoA dehydrogenase: 119377897, 119400118.
  2-Oxoglutarate => 2-Hydroxyglutarate. 2-Hydroxyglutarate + FAD <=> 2-Oxoglutarate + FADH2 (R03534, EC 1.1.99.2). Catalysed by 2-hydroxyglutarate dehydrogenase: L2HGDH (119374770).

Modules complete in this genome
  GABA (gamma-Aminobutyrate) shunt (M00027)
